One subsystem of 16bestgem Ectocarpus crouaniorum 2c MALE, a genome-scale metabolic model of Ectocarpus crouaniorum: 4 reactions and 8 genes.

1. 4-Coumarate:CoA ligase (AMP-forming)
   4-coumarate + CoA + ATP -> (E)-4-coumaroyl-CoA + AMP + diphosphate  (cytosol)
   Genes: E_crouaniorum_2c_M_contig16_3601_1

2. rxn01178
   3 H+ + 3 malonyl-CoA + (E)-4-coumaroyl-CoA -> naringenin chalcone + 3 CO2 + 4 CoA  (cytosol)
   Genes: (E_crouaniorum_2c_M_contig14_2961_1) or (E_crouaniorum_2c_M_contig16_3414_1) or (E_crouaniorum_2c_M_contig11_1598_1) or (E_crouaniorum_2c_M_contig14_2961_1 and E_crouaniorum_2c_M_contig16_3414_1 and E_crouaniorum_2c_M_contig11_1598_1)

3. Naringenin chalcone isomerase
   naringenin chalcone -> (2S)-naringenin  (cytosol)
   Genes: (E_crouaniorum_2c_M_contig21_6155_1) or (E_crouaniorum_2c_M_contig21_6154_1) or (E_crouaniorum_2c_M_contig56_14978_1) or (E_crouaniorum_2c_M_contig9_17366_1)

4. RXN-11468
   dihydro-4-coumaroyl-CoA + 3 malonyl-CoA + 3 H+ -> 3 CO2 + phloretin + 4 CoA  (cytosol)
   Genes: (E_crouaniorum_2c_M_contig14_2961_1 and E_crouaniorum_2c_M_contig16_3414_1 and E_crouaniorum_2c_M_contig11_1598_1) or (E_crouaniorum_2c_M_contig14_2961_1) or (E_crouaniorum_2c_M_contig11_1598_1) or (E_crouaniorum_2c_M_contig16_3414_1)

Subsystem: flavonoid di-C-glucosylation